# RNA biosynthesis > RNA polymerase II-dependent transcription > transcription initiation > TATA box-binding protein (TBP) regulation > NC2 regulator heterodimer > component beta

Organism: Asparagus officinalis
Source: MapMan bin assignment (PLAZA 5.0)

Genes assigned to this bin (2):
- evm.TU.AsparagusV1_03.3153.V1.1
- evm.TU.AsparagusV1_08.1577.V1.1

Identifier: 15.3.3.6.1.2
Parent bin: RNA biosynthesis > RNA polymerase II-dependent transcription > transcription initiation > TATA box-binding protein (TBP) regulation > NC2 regulator heterodimer
